L-methionine biosynthesis via de novo pathway in Pedobacter hiemivivus

Class: Amino-acid biosynthesis. Proteins placed by automatic annotation (unreviewed entries).

Sub-pathway: L-homocysteine from O-succinyl-L-homoserine
Step 1 of 1. Genes: metZ (EZ444_21330, A0A4U1GEN6)
  O-succinyl-L-homoserine + hydrogen sulfide = L-homocysteine + succinate [RHEA:27826]

Sub-pathway: L-homoserine from L-aspartate
Step 1 of 3: aspartate kinase (EC 2.7.2.4). Genes: EZ444_20140 (A0A4R0MV43), EZ444_19685 (A0A4R0MYR7)
  L-aspartate + ATP = 4-phospho-L-aspartate + ADP [RHEA:23776]
Step 1 of 3: aspartate kinase (EC 2.7.2.4); homoserine dehydrogenase (EC 1.1.1.3). Genes: thrA (EZ444_21065, A0A4R0MRM6)
  L-aspartate + ATP = 4-phospho-L-aspartate + ADP [RHEA:23776]
  L-homoserine + NAD(+) = L-aspartate 4-semialdehyde + NADH + H(+) [RHEA:15757]
  L-homoserine + NADP(+) = L-aspartate 4-semialdehyde + NADPH + H(+) [RHEA:15761]
Step 2 of 3: aspartate-semialdehyde dehydrogenase (EC 1.2.1.11). Genes: asd (EZ444_21945, A0A4R0MNH1)
  L-aspartate 4-semialdehyde + phosphate + NADP(+) = 4-phospho-L-aspartate + NADPH + H(+) [RHEA:24284]
Step 3 of 3: homoserine dehydrogenase (EC 1.1.1.3). Genes: EZ444_24560 (A0A4R0MJC5)
  L-homoserine + NADP(+) = L-aspartate 4-semialdehyde + NADPH + H(+) [RHEA:15761]

Sub-pathway: L-methionine from L-homocysteine (MetE route)
Step 1 of 1: 5-methyltetrahydropteroyltriglutamate--homocysteine S-methyltransferase (EC 2.1.1.14). Genes: metE (EZ444_09555, A0A4R0NCY3)
  5-methyltetrahydropteroyltri-L-glutamate + L-homocysteine = tetrahydropteroyltri-L-glutamate + L-methionine [RHEA:21196]

Sub-pathway: L-methionine from L-homocysteine (MetH route)
Step 1 of 1: methionine synthase (EC 2.1.1.13). Genes: metH (EZ444_21040, A0A4R0MUN6)
  (6S)-5-methyl-5,6,7,8-tetrahydrofolate + L-homocysteine = (6S)-5,6,7,8-tetrahydrofolate + L-methionine [RHEA:11172]

Sub-pathway: O-acetyl-L-homoserine from L-homoserine
Step 1 of 1: homoserine O-acetyltransferase (EC 2.3.1.31). Genes: metX (EZ444_24555, A0A4R0MI42)
  L-homoserine + acetyl-CoA = O-acetyl-L-homoserine + CoA [RHEA:13701]
